EMBL GEMs Methylomicrobium buryatense 5G: Lipids
Organism: Methylomicrobium buryatense 5G
5 reactions and 2 genes.
The model file names no subsystems; reactions are grouped by the subsystem or pathway that their identifiers have in BiGG, VMH, KEGG or MetaCyc, so a group may be only a fragment of its pathway.

reaction | equation | compartment | EC | gene rule | PMID
Acetyl CoA C acyltransferase  decanoyl CoA | Acetyl-CoA + Decanoyl CoA ⇌ 3-Oxododecanoyl-CoA + CoA | cytosol | 2.3.1.16 | WP_017841934.1 | -
Acetyl CoA C acyltransferase  dodecanoyl CoA | Acetyl-CoA + Dodecanoyl CoA n C120CoA ⇌ 3-Oxotetradecanoyl-CoA + CoA | cytosol | - | WP_017841934.1 | -
Acyl CoA dehydrogenase  2 methylbutnoyl CoA | O2 + 2 2-Methylbutanoyl-CoA → 2 H2O + 2 Trans-2-Methylbut-2-enoyl-CoA | cytosol | 1.3.99.2 | - | -
Acyl CoA dehydrogenase  decanoyl CoA | NAD+ + Decanoyl CoA ⇌ Trans-Dec-2-enoyl-CoA + H+ + NADH | cytosol | 1.1.1, 1.3.99.3 | WP_017841172.1 | -
Acyl CoA dehydrogenase  dodecanoyl CoA | NAD+ + Dodecanoyl CoA n C120CoA ⇌ H+ + NADH + Trans Dodec 2 enoyl CoA | cytosol | - | WP_017841172.1 | -

Genes: WP_017841934.1, WP_017841172.1